Pathway: RNA polymerase - Pseudovibrio brasiliensis
KEGG pathway pbri03020
Organism: Pseudovibrio brasiliensis (Prokaryotes > Bacteria > Alphaproteobacteria > Pseudovibrio)
Genes are placed on KEGG's reference pathway by orthology. The organism may not use every step.
Only part of this genome's gene assignments is listed here.
Class: Genetic Information Processing > Transcription

[Genes]
* rpoB (KGB56_13575): DNA-directed RNA polymerase subunit beta [K03043; EC 2.7.7.6]
* rpoC (KGB56_13580): DNA-directed RNA polymerase subunit beta' [K03046; EC 2.7.7.6]
